FAD biosynthesis in Novosphingobium resinovorum

Class: Cofactor biosynthesis. Proteins placed by automatic annotation (unreviewed entries).

Sub-pathway: FAD from FMN
Step 1 of 1: FAD synthase (EC 2.7.7.2); riboflavin kinase (EC 2.7.1.26). Genes: BES08_13435 (A0A1D8A9D4)
  FMN + ATP + H(+) = FAD + diphosphate [RHEA:17237]
  riboflavin + ATP = FMN + ADP + H(+) [RHEA:14357]
